L-threonine degradation via propanoate pathway in Porcincola intestinalis

Class: Amino-acid degradation. Proteins placed by automatic annotation (unreviewed entries).

Sub-pathway: propanoate from L-threonine
Step 1 of 4: threonine ammonia-lyase (EC 4.3.1.19). Genes: FYJ35_04485 (A0A6L5X4K9)
  L-threonine = 2-oxobutanoate + NH4(+) [RHEA:22108]
